Organism: Chlorogloeopsis fritschii PCC 6912. Proteins placed by automatic annotation (unreviewed entries).

Member: UDP-N-acetylglucosamine diphosphorylase (EC 2.7.7.23); glucosamine-1-phosphate N-acetyltransferase (EC 2.3.1.157). Genes: glmU (PCC6912_29540, A0A3S0XUG0)
  N-acetyl-alpha-D-glucosamine 1-phosphate + UTP + H(+) = UDP-N-acetyl-alpha-D-glucosamine + diphosphate [RHEA:13509]
  alpha-D-glucosamine 1-phosphate + acetyl-CoA = N-acetyl-alpha-D-glucosamine 1-phosphate + CoA + H(+) [RHEA:13725]
Member: UDP-3-O-(3-hydroxymyristoyl)glucosamine N-acyltransferase (EC 2.3.1.191). Genes: lpxD3 (PCC6912_45980, A0A3S1ACD5)
  a UDP-3-O-[(3R)-3-hydroxyacyl]-alpha-D-glucosamine + a (3R)-hydroxyacyl-[ACP] = a UDP-2-N,3-O-bis[(3R)-3-hydroxyacyl]-alpha-D-glucosamine + holo-[ACP] + H(+) [RHEA:53836]

Pathway: LPS lipid A biosynthesis (bacterial outer membrane biogenesis) in Chlorogloeopsis fritschii PCC 6912.
